L-phenylalanine biosynthesis in Aquella oligotrophica

Class: Amino-acid biosynthesis. Proteins placed by automatic annotation (unreviewed entries).

Sub-pathway: phenylpyruvate from prephenate
Step 1 of 1: prephenate dehydratase (EC 4.2.1.51). Genes: CUN60_07300 (A0A2I7N7D2)
  prephenate + H(+) = 3-phenylpyruvate + CO2 + H2O [RHEA:21648]
